A KEGG organism pathway
Organism: Hymenobacter sp. PAMC 26628 (Prokaryotes > Bacteria > Bacteroidota > Hymenobacter)
Genes are placed on KEGG's reference pathway by orthology. The organism may not use every step.

[Reaction sequence 1]
(1) Propanoyl-CoA => (S)-Methylmalonyl-CoA. ATP + Propanoyl-CoA + HCO3- <=> ADP + Orthophosphate + (S)-Methylmalonyl-CoA (R01859, EC 6.4.1.3). Catalysed by propionyl-CoA carboxylase beta subunit: AXW84_05150.
(2) (S)-Methylmalonyl-CoA <=> (R)-Methylmalonyl-CoA. (R)-Methylmalonyl-CoA <=> (S)-Methylmalonyl-CoA (R02765, EC 5.1.99.1). Catalysed by methylmalonyl-CoA/ethylmalonyl-CoA epimerase: AXW84_13610.
(3) (R)-Methylmalonyl-CoA <=> Succinyl-CoA (R00833, EC 5.4.99.2). Catalysed by methylmalonyl-CoA mutase: AXW84_16250, AXW84_16260.

[Further reactions]
Propenoyl-CoA <=> 3-Hydroxypropionyl-CoA. 3-Hydroxypropionyl-CoA <=> Propenoyl-CoA + H2O (R03045, EC 4.2.1.17). Catalysed by enoyl-CoA hydratase: AXW84_08560.
(Z)-But-2-ene-1,2,3-tricarboxylate <=> (2S,3R)-3-Hydroxybutane-1,2,3-tricarboxylate. (2S,3R)-3-Hydroxybutane-1,2,3-tricarboxylate <=> (Z)-But-2-ene-1,2,3-tricarboxylate + H2O (R04425, EC 4.2.1.99). Catalysed by aconitate hydratase A / 2-methylisocitrate dehydratase: AXW84_06410.
Propanoyl-CoA <=> Propionyladenylate. Propionyladenylate + CoA <=> AMP + Propanoyl-CoA (R00926, EC 6.2.1.1, 6.2.1.17). Catalysed by acetyl-CoA synthetase: AXW84_08885; propionyl-CoA synthetase: prpE (AXW84_08880).
Propionyladenylate <=> Propanoate. ATP + Propanoate <=> Diphosphate + Propionyladenylate (R01354, EC 6.2.1.1, 6.2.1.17). Catalysed by acetyl-CoA synthetase: AXW84_08885; propionyl-CoA synthetase: prpE.
Thiamin diphosphate + 2-Oxobutanoate => 2-(alpha-Hydroxypropyl)thiamine diphosphate. 2-Oxobutanoate + Thiamin diphosphate <=> 2-(alpha-Hydroxypropyl)thiamine diphosphate + CO2 (R10996, EC 1.2.4.4). Catalysed by 2-oxoisovalerate dehydrogenase E1 component: AXW84_01415, AXW84_09685.
2-(alpha-Hydroxypropyl)thiamine diphosphate + Enzyme N6-(lipoyl)lysine <=> Enzyme N6-(S-propyldihydrolipoyl)lysine + Thiamin diphosphate (R10997, EC 1.2.4.4). Catalysed by 2-oxoisovalerate dehydrogenase E1 component: AXW84_01415, AXW84_09685.
Enzyme N6-(dihydrolipoyl)lysine => Enzyme N6-(lipoyl)lysine. Enzyme N6-(dihydrolipoyl)lysine + NAD+ <=> Enzyme N6-(lipoyl)lysine + NADH + H+ (R07618, EC 1.8.1.4). Catalysed by dihydrolipoyl dehydrogenase: AXW84_01595, AXW84_05650.
Propanoate <=> Propanoyl phosphate. ATP + Propanoate <=> ADP + Propanoyl phosphate (R01353, EC 2.7.2.1). Catalysed by acetate kinase: AXW84_11610.
Acetyl-CoA => Malonyl-CoA. ATP + Acetyl-CoA + HCO3- <=> ADP + Orthophosphate + Malonyl-CoA (R00742, EC 6.4.1.2). Catalysed by acetyl-CoA carboxylase, biotin carboxylase subunit: AXW84_09440, AXW84_10180; acetyl-CoA carboxylase carboxyl transferase subunit alpha: AXW84_11130; acetyl-CoA carboxylase biotin carboxyl carrier protein: AXW84_10175.
Succinate <=> Succinyl-CoA. ATP + Succinate + CoA <=> ADP + Orthophosphate + Succinyl-CoA (R00405, EC 6.2.1.5). Catalysed by succinyl-CoA synthetase alpha subunit: AXW84_03625; succinyl-CoA synthetase beta subunit: sucC (AXW84_06545).

Name of this pathway: Propanoate metabolism - Hymenobacter sp. PAMC 26628
KEGG pathway hyz00640
Class: Metabolism > Carbohydrate metabolism
